Dca32673 targets
Dianthus caryophyllus, PlantRegMap

Method: promoter scan with the factor's binding motif, no further support

Genes with the motif in their promoter (467):
Dca10082, Dca10119, Dca10181, Dca10236, Dca10363, Dca10514, Dca10730, Dca10927, Dca10971, Dca11014, Dca1104, Dca1109, Dca11413, Dca11457, Dca11563, Dca11604, Dca11848, Dca11938, Dca1214, Dca12141, Dca12244, Dca12388, Dca12867, Dca12916, Dca12929,
Dca12982, Dca13296, Dca1361, Dca13772, Dca14063, Dca14094, Dca14217, Dca14358, Dca14375, Dca14513, Dca14578, Dca14588, Dca14589, Dca14679, Dca14727, Dca14806, Dca14834, Dca1520, Dca15251, Dca15481, Dca15552, Dca15827, Dca16053, Dca16145, Dca16266,
Dca16414, Dca16427, Dca16633, Dca16814, Dca16899, Dca17, Dca17021, Dca17073, Dca17159, Dca17237, Dca17263, Dca17329, Dca17375, Dca17425, Dca17544, Dca17607, Dca17782, Dca1793, Dca17961, Dca1802, Dca18133, Dca18250, Dca18266, Dca18285, Dca18348,
Dca18529, Dca18553, Dca18664, Dca18679, Dca18952, Dca19039, Dca19134, Dca19818, Dca19844, Dca2000, Dca20042, Dca20079, Dca20394, Dca20429, Dca20660, Dca20862, Dca20885, Dca21195, Dca21235, Dca21538, Dca21593, Dca21674, Dca2168, Dca21777, Dca22093,
Dca22132, Dca22296, Dca22345, Dca22349, Dca22380, Dca22528, Dca22801, Dca22885, Dca2325, Dca23252, Dca233, Dca23408, Dca23620, Dca23929, Dca24061, Dca24194, Dca24348, Dca24437, Dca24516, Dca24635, Dca24987, Dca25035, Dca25391, Dca25674, Dca2575,
Dca25763, Dca25935, Dca26275, Dca2638, Dca26614, Dca2671, Dca26732, Dca26836, Dca26880, Dca26883, Dca26904, Dca26931, Dca26988, Dca27166, Dca27741, Dca2813, Dca28209, Dca28536, Dca28567, Dca28631, Dca28638, Dca28703, Dca28765, Dca28841, Dca28912,
Dca29001, Dca29063, Dca29095, Dca29319, Dca29587, Dca29907, Dca30065, Dca30352, Dca3037, Dca3083, Dca30872, Dca31078, Dca31149, Dca3122, Dca31579, Dca3158, Dca31668, Dca31862, Dca32471, Dca32630, Dca32871, Dca32875, Dca33285, Dca33439, Dca3344,
Dca33462, Dca33505, Dca33634, Dca33825, Dca33873, Dca33994, Dca34170, Dca34221, Dca34302, Dca34441, Dca34462, Dca34722, Dca34741, Dca34897, Dca3491, Dca34927, Dca3495, Dca35065, Dca3514, Dca35144, Dca35440, Dca35894, Dca360, Dca36203, Dca36204,
Dca3621, Dca36214, Dca36289, Dca3634, Dca36358, Dca36597, Dca3677, Dca37116, Dca37263, Dca37317, Dca3736, Dca37372, Dca37565, Dca37633, Dca37687, Dca37704, Dca37801, Dca37854, Dca37855, Dca37977, Dca38198, Dca38315, Dca38411, Dca38556, Dca38597,
Dca38918, Dca39176, Dca39193, Dca39498, Dca39608, Dca40060, Dca40257, Dca40265, Dca40314, Dca40332, Dca40336, Dca40344, Dca40554, Dca40687, Dca40692, Dca40722, Dca40723, Dca40924, Dca40931, Dca4119, Dca4124, Dca41354, Dca41380, Dca41422, Dca42024,
Dca42063, Dca42090, Dca42197, Dca4233, Dca4234, Dca42599, Dca42697, Dca42781, Dca42782, Dca42939, Dca43216, Dca43260, Dca43461, Dca43521, Dca4360, Dca43640, Dca43668, Dca43729, Dca43747, Dca43889, Dca44115, Dca44141, Dca44142, Dca44185, Dca44226,
Dca4468, Dca44887, Dca44953, Dca45447, Dca45449, Dca45472, Dca45573, Dca45578, Dca46165, Dca46169, Dca46256, Dca46550, Dca46581, Dca46694, Dca4686, Dca46879, Dca47002, Dca47049, Dca47105, Dca4711, Dca47210, Dca47211, Dca47291, Dca47355, Dca47368,
Dca47656, Dca47803, Dca47963, Dca48031, Dca48377, Dca48399, Dca48459, Dca48800, Dca48833, Dca48882, Dca48929, Dca4915, Dca49153, Dca49156, Dca49197, Dca492, Dca49466, Dca49468, Dca49542, Dca49556, Dca49624, Dca49690, Dca49811, Dca49915, Dca49979,
Dca50094, Dca50141, Dca50146, Dca50276, Dca50492, Dca50564, Dca50575, Dca50613, Dca50681, Dca50773, Dca5125, Dca51326, Dca51539, Dca51598, Dca51960, Dca52067, Dca52299, Dca52370, Dca52475, Dca52598, Dca52737, Dca52855, Dca53211, Dca53322, Dca53346,
Dca53374, Dca53787, Dca53818, Dca53845, Dca53876, Dca53901, Dca5394, Dca54019, Dca54038, Dca54112, Dca54166, Dca54392, Dca54393, Dca54441, Dca54452, Dca54626, Dca547, Dca54780, Dca54901, Dca54936, Dca5503, Dca55128, Dca55153, Dca55409, Dca55587,
Dca55647, Dca55672, Dca55673, Dca55790, Dca56181, Dca56267, Dca56268, Dca56284, Dca56390, Dca56437, Dca56574, Dca56579, Dca56760, Dca56793, Dca56956, Dca57050, Dca57149, Dca57192, Dca5734, Dca57546, Dca57558, Dca5767, Dca57719, Dca5780, Dca57950,
Dca57964, Dca57971, Dca57972, Dca58027, Dca58040, Dca58091, Dca58209, Dca58272, Dca5879, Dca58852, Dca58859, Dca58953, Dca58967, Dca59032, Dca59033, Dca59070, Dca59095, Dca59139, Dca59313, Dca59395, Dca59424, Dca59595, Dca59713, Dca59840, Dca59862,
Dca59942, Dca60045, Dca60326, Dca6034, Dca60407, Dca60623, Dca60648, Dca60722, Dca60781, Dca61174, Dca6126, Dca6127, Dca6144, Dca61873, Dca61899, Dca62031, Dca62299, Dca62317, Dca62588, Dca6332, Dca6357, Dca6466, Dca6559, Dca6875, Dca6923,
Dca6946, Dca7018, Dca7048, Dca7201, Dca7643, Dca8109, Dca8131, Dca8159, Dca8193, Dca8261, Dca8288, Dca8499, Dca8634, Dca8845, Dca8896, Dca9099, Dca9683
